Biotin biosynthesis in Anoxybacter fermentans DY22613

Genome GCF_003991135.1 (Clostridia); 4 of 8 orthologous groups present.

- UbiE, Ubiquinone/menaquinone biosynthesis C-methylase UbiE/MenG (COG2226): BBF96_RS01080 (WP_127015434.1, 203 aa), BBF96_RS01835 (WP_127015578.1, 197 aa), BBF96_RS05240 (WP_127016169.1, 430 aa), BBF96_RS06915 (WP_127016461.1, 214 aa), BBF96_RS08085 (WP_127016668.1, 224 aa), BBF96_RS08095 (WP_127016670.1, 188 aa), BBF96_RS09805 (WP_127016980.1, 306 aa), BBF96_RS12970 (WP_164731063.1, 291 aa), BBF96_RS14845 (WP_205665655.1, 220 aa)
- BioF, 7-keto-8-aminopelargonate synthetase (COG0156; EC 2.3.1.47): BBF96_RS00070 (WP_127015270.1, 394 aa)
- BioB, Biotin synthase (COG0502; EC 2.8.1.6): BBF96_RS09190 (WP_127016870.1, 439 aa)
- BirA2, Biotin-protein ligase (COG0340; EC 6.3.4.15): BBF96_RS15820 (WP_127018035.1, 324 aa)
Not found in this genome: CypX (COG2124), BioW (COG1424), BioA (COG0161), BioD (COG0132)
